Butanoate metabolism - Roseomonas marmotae
KEGG pathway rmt00650
Organism: Roseomonas marmotae (Prokaryotes > Bacteria > Alphaproteobacteria > Roseomonas)
Derived from the reference map by orthology, which does not show that the pathway is active here.
Only part of this genome's gene assignments is listed here.
Class: Metabolism > Carbohydrate metabolism

[GABA (gamma-Aminobutyrate) shunt (module M00027, partly present)]
Step 1: L-Glutamate => 4-Aminobutanoate. Reaction R00261.
Step 2: 4-Aminobutanoate <=> Succinate semialdehyde. 4-Aminobutanoate + 2-Oxoglutarate <=> Succinate semialdehyde + L-Glutamate (R01648, EC 2.6.1.19). Catalysed by 4-aminobutyrate aminotransferase: gabT (IAI58_04660). Alternatively: 4-Aminobutanoate + Pyruvate <=> Succinate semialdehyde + L-Alanine (R10178, EC 2.6.1.96). Catalysed by 4-aminobutyrate---pyruvate transaminase: IAI58_02400.
Step 3: Succinate semialdehyde => Succinate. Succinate semialdehyde + NAD+ + H2O <=> Succinate + NADH + H+ (R00713, EC 1.2.1.16). Catalysed by succinate-semialdehyde dehydrogenase / glutarate-semialdehyde dehydrogenase: IAI58_11830, IAI58_13780. Alternatively: Succinate semialdehyde + NADP+ + H2O <=> Succinate + NADPH + H+ (R00714, EC 1.2.1.16, 1.2.1.79). Catalysed by succinate-semialdehyde dehydrogenase / glutarate-semialdehyde dehydrogenase: IAI58_11830, IAI58_13780.

[Ketone body biosynthesis, acetyl-CoA => acetoacetate/3-hydroxybutyrate/acetone (module M00088, partly present)]
Step 1: Acetyl-CoA <=> Acetoacetyl-CoA. 2 Acetyl-CoA <=> CoA + Acetoacetyl-CoA (R00238, EC 2.3.1.9). Catalysed by acetyl-CoA C-acetyltransferase: IAI58_14330.
Step 2: Acetoacetyl-CoA + Acetyl-CoA => (S)-3-Hydroxy-3-methylglutaryl-CoA. Reaction R01978.
Step 3: (S)-3-Hydroxy-3-methylglutaryl-CoA => Acetoacetate + Acetyl-CoA. (S)-3-Hydroxy-3-methylglutaryl-CoA <=> Acetyl-CoA + Acetoacetate (R01360, EC 4.1.3.4). Catalysed by hydroxymethylglutaryl-CoA lyase: IAI58_06135, IAI58_16205.
Step 4: Acetoacetate <=> (R)-3-Hydroxybutanoate. (R)-3-Hydroxybutanoate + NAD+ <=> Acetoacetate + NADH + H+ (R01361, EC 1.1.1.30). Catalysed by 3-hydroxybutyrate dehydrogenase: IAI58_11775.
Step 5: From the product of step 3: Acetoacetate => Acetone. Reaction R01366.

[Further reactions]
  Acetoacetate <=> Acetoacetyl-CoA. Succinyl-CoA + Acetoacetate <=> Succinate + Acetoacetyl-CoA (R00410, EC 2.8.3.5). Catalysed by 3-oxoacid CoA-transferase subunit A: IAI58_03220; 3-oxoacid CoA-transferase subunit B: IAI58_03225.
  Succinate <=> Fumarate. Quinone + Succinate <=> Hydroquinone + Fumarate (R02164, EC 1.3.5.1). Catalysed by succinate dehydrogenase flavoprotein subunit: IAI58_05625; succinate dehydrogenase iron-sulfur subunit: IAI58_05630; succinate dehydrogenase cytochrome b subunit: sdhC (IAI58_05615); succinate dehydrogenase membrane anchor subunit: sdhD (IAI58_05620).
  (R)-Malate <=> Pyruvate. (R)-Malate + NAD+ <=> Pyruvate + CO2 + NADH + H+ (R00215, EC 1.1.1.83). Catalysed by tartrate dehydrogenase/decarboxylase / D-malate dehydrogenase: IAI58_05495, IAI58_17340.
  Pyruvate => (S)-2-Acetolactate. (S)-2-Acetolactate + CO2 <=> 2 Pyruvate (R00226, EC 2.2.1.6). Catalysed by acetolactate synthase I/II/III large subunit: IAI58_00870, IAI58_08925, IAI58_10630, IAI58_18450; acetolactate synthase I/III small subunit: ilvN (IAI58_08930).
  Crotonoyl-CoA <=> (S)-3-Hydroxybutanoyl-CoA. (S)-3-Hydroxybutanoyl-CoA <=> Crotonoyl-CoA + H2O (R03026, EC 4.2.1.17). Catalysed by enoyl-CoA hydratase: IAI58_16880.
  (S)-3-Hydroxybutanoyl-CoA <=> Acetoacetyl-CoA. (S)-3-Hydroxybutanoyl-CoA + NAD+ <=> Acetoacetyl-CoA + NADH + H+ (R01975, EC 1.1.1.35). Catalysed by 3-hydroxyacyl-CoA dehydrogenase: IAI58_14715.
  (S)-3-Hydroxybutanoyl-CoA <=> Acetoacetyl-CoA. (S)-3-Hydroxybutanoyl-CoA + NADP+ <=> Acetoacetyl-CoA + NADPH + H+ (R01976, EC 1.1.1.157). Catalysed by 3-hydroxybutyryl-CoA dehydrogenase: IAI58_06590.
  (R)-3-Hydroxybutanoyl-CoA <=> Acetoacetyl-CoA. (R)-3-Hydroxybutanoyl-CoA + NADP+ <=> Acetoacetyl-CoA + NADPH + H+ (R01977, EC 1.1.1.36). Catalysed by acetoacetyl-CoA reductase: phbB (IAI58_06670), IAI58_16085.
  (R)-3-Hydroxybutanoyl-CoA <=> Poly-beta-hydroxybutyrate. n (R)-3-Hydroxybutanoyl-CoA <=> Poly-beta-hydroxybutyrate + n CoA (R04254, EC 2.3.1.304). Catalysed by poly[(R)-3-hydroxyalkanoate] polymerase subunit PhaC: phaC (IAI58_13085), IAI58_14325.
  Maleic acid <=> Fumarate (R01087, EC 5.2.1.1). Catalysed by maleate isomerase: IAI58_12650.
  Succinyl-CoA <=> Succinate. Succinyl-CoA + Acetate <=> Acetyl-CoA + Succinate (R10343, EC 2.8.3.18). Catalysed by succinyl-CoA:acetate CoA-transferase: IAI58_20550.
